Klebsiella pneumoniae subsp. pneumoniae SCKP020143
==================================================

Carbohydrate-active enzymes of this genome, by CAZy family (locus or protein name [GenBank protein]).
Taxonomy ID: 72407
Lineage: cellular organisms; Bacteria; Pseudomonadati; Pseudomonadota; Gammaproteobacteria; Enterobacterales; Enterobacteriaceae; Klebsiella; Klebsiella pneumoniae complex; Klebsiella pneumoniae
Glycoside Hydrolases (GH) in 69 proteins; GlycosylTransferases (GT) in 42 proteins; Polysaccharide Lyases (PL) in 1 proteins; Carbohydrate Esterases (CE) in 5 proteins; Carbohydrate-Binding Modules (CBM) in 13 proteins

GH1 (8): CLQ46_20920 [AVZ90893.1]; CLQ46_08115 [AVZ88546.1]; CLQ46_07155 [AVZ88361.1]; CLQ46_11040 [AVZ89076.1]; CLQ46_14600 [AVZ89711.1]; CLQ46_09735 [AVZ88837.1]; CLQ46_06740 [AVZ88283.1]; CLQ46_08025 [AVZ88529.1]
GH2 (1): CLQ46_16565 (LacZ) [AVZ90080.1]
GH3 (2): CLQ46_11075 [AVZ89082.1]; CLQ46_19355 [AVZ90604.1]
GH4 (7): CLQ46_26665 [AVZ92718.1]; CLQ46_27920 [AVZ92147.1]; CLQ46_02305 [AVZ87456.1]; CLQ46_16125 [AVZ89997.1]; CLQ46_02685 [AVZ87527.1]; CLQ46_17785 [AVZ90312.1]; CLQ46_18390 [AVZ90420.1]
GH5+CBM35 (1): CLQ46_08020 [AVZ88528.1]
GH8 (2): CLQ46_03420 [AVZ87660.1]; CLQ46_03380 [AVZ87653.1]
GH13 (4): CLQ46_26655 (TreC) [AVZ91914.1]; CLQ46_12095 [AVZ89265.1]; CLQ46_03105 [AVZ87604.1]; CLQ46_15265 [AVZ89837.1]
GH18 (1): CLQ46_18605 [AVZ90461.1]
GH19 (1): CLQ46_09670 [AVZ88825.1]
GH23 (5): CLQ46_25630 [AVZ92707.1]; CLQ46_28240 [AVZ92207.1]; CLQ46_12730 [AVZ89379.1]; CLQ46_06390 [AVZ88215.1]; CLQ46_09120 [AVZ88723.1]
GH23+CBM50+CBM50 (1): CLQ46_24325 [AVZ91505.1]
GH24 (3): CLQ46_08680 [AVZ88646.1]; CLQ46_20625 [AVZ90836.1]; CLQ46_19045 [AVZ90546.1]
GH31 (2): CLQ46_20890 [AVZ90887.1]; CLQ46_02675 [AVZ87525.1]
GH32 (2): CLQ46_22755 [AVZ91220.1]; CLQ46_07095 [AVZ92552.1]
GH33 (1): CLQ46_16450 [AVZ90058.1]
GH36 (1): CLQ46_29545 [AVZ92432.1]
GH37 (2): CLQ46_12740 (TreA) [AVZ89381.1]; CLQ46_03490 (TreF) [AVZ87673.1]
GH42 (1): CLQ46_23215 [AVZ91299.1]
GH43 (1): CLQ46_24920 [AVZ91607.1]
GH43+CBM91 (2): CLQ46_26345 [AVZ91860.1]; CLQ46_05945 [AVZ88136.1]
GH53 (1): CLQ46_23220 [AVZ91300.1]
GH77 (1): CLQ46_03925 [AVZ87758.1]
GH78 (2): CLQ46_14990 [AVZ89785.1]; CLQ46_15335 [AVZ89851.1]
GH102 (1): CLQ46_07520 [AVZ88431.1]
GH103 (1): CLQ46_08200 (MltB) [AVZ88563.2]
GH105 (1): CLQ46_12270 [AVZ89294.1]
GH108 (1): CLQ46_17945 [AVZ90337.1]
GH186 (2): CLQ46_19575 (MdoG) [AVZ90645.2]; CLQ46_14690 [AVZ89729.1]
GHnc (6): CLQ46_27255 [AVZ92031.1]; CLQ46_00810 [AVZ87178.1]; CLQ46_06125 [AVZ88168.1]; CLQ46_03115 [AVZ87605.1]; CLQ46_11845 [AVZ89221.2]; CLQ46_19400 (YceG) [AVZ92647.1]
GT2 (11): CLQ46_27865 (PgaC) [AVZ92137.1]; CLQ46_02900 [AVZ87565.1]; CLQ46_02910 [AVZ87567.1]; CLQ46_03360 (BcsA) [AVZ87649.1]; CLQ46_11475 [AVZ89155.1]; CLQ46_03410 (BcsA) [AVZ87659.1]; CLQ46_11395 [AVZ89139.1]; CLQ46_11385 [AVZ89137.1]; CLQ46_02975 [AVZ87578.1]; CLQ46_19570 [AVZ90644.1]; CLQ46_03610 [AVZ87695.1]
GT4 (2): CLQ46_02920 [AVZ87569.1]; CLQ46_02915 [AVZ87568.1]
GT5 (1): CLQ46_03870 [AVZ87747.1]
GT9 (5): CLQ46_02935 (fragment) [AVZ92525.1]; CLQ46_02955 [AVZ87574.1]; CLQ46_02925 (RfaQ) [AVZ87570.1]; CLQ46_18715 [AVZ90482.1]; CLQ46_02950 [AVZ87573.1]
GT19 (1): CLQ46_24485 [AVZ91526.1]
GT20 (1): CLQ46_12255 [AVZ89291.1]
GT26 (1): CLQ46_29055 [AVZ92345.1]
GT28 (1): CLQ46_25020 (MurG) [AVZ91627.1]
GT30 (1): CLQ46_02905 [AVZ87566.1]
GT35 (2): CLQ46_03920 [AVZ87757.1]; CLQ46_03875 [AVZ87748.1]
GT51 (4): CLQ46_24645 (MrcB) [AVZ91555.1]; CLQ46_04910 [AVZ87940.1]; CLQ46_04020 [AVZ87776.1]; CLQ46_09290 [AVZ88756.1]
GT56 (1): CLQ46_29065 [AVZ92347.1]
GT73 (1): CLQ46_02945 [AVZ87572.1]
GT83 (1): CLQ46_03625 [AVZ87698.1]
GT99+GT2+GTnc (1): CLQ46_11490 [AVZ89158.1]
GT119 (2): CLQ46_25025 (FtsW) [AVZ91628.1]; CLQ46_21880 (MrdB) [AVZ91059.1]
GT120 (1): CLQ46_29060 (WzyE) [AVZ92346.1]
GT121 (1): CLQ46_02940 [AVZ92526.1]
GT130 (1): CLQ46_11400 [AVZ89140.1]
GTnc (1): CLQ46_11405 [AVZ89141.1]
PL22 (1): CLQ46_07070 [AVZ88345.1]
CE4 (1): CLQ46_15550 (PuuE) [AVZ89892.1]
CE4+GH153 (1): CLQ46_27860 [AVZ92725.1]
CE8 (1): CLQ46_21255 [AVZ90958.1]
CE9 (1): CLQ46_21710 [AVZ91034.1]
CE11 (1): CLQ46_24990 (LpxC) [AVZ91621.1]
CBM34+GH13 (1): CLQ46_23665 [AVZ91386.1]
CBM41+CBM48+GH13 (1): CLQ46_24665 [AVZ91558.1]
CBM48+GH13 (2): CLQ46_03855 [AVZ87744.1]; CLQ46_03860 [AVZ87745.1]
CBM50 (4): CLQ46_12360 [AVZ89312.1]; CLQ46_07835 [AVZ88492.1]; CLQ46_15905 [AVZ89957.1]; CLQ46_06815 [AVZ88298.1]